(S)-allantoin degradation in Streptosporangium album

Class: Nitrogen metabolism. Proteins placed by automatic annotation (unreviewed entries).

Sub-pathway: (S)-ureidoglycolate from allantoate (aminidohydrolase route)
Step 1 of 1: allantoicase (EC 3.5.3.4). Genes: alc (FHR32_005741, A0A7W7RZY6)
  allantoate + H2O = (S)-ureidoglycolate + urea [RHEA:11016]
